Organism: Aythya fuligula. Proteins placed by automatic annotation (unreviewed entries).

Member: diphthine--ammonia ligase (EC 6.3.1.14). Genes: DPH6 (A0A6J3D0S9)
  diphthine-[translation elongation factor 2] + NH4(+) + ATP = diphthamide-[translation elongation factor 2] + AMP + diphosphate + H(+) [RHEA:19753]
Member: diphthine methyl ester synthase (EC 2.1.1.314). Genes: DPH5 (A0A6J3DF64)
  2-[(3S)-amino-3-carboxypropyl]-L-histidyl-[translation elongation factor 2] + 4 S-adenosyl-L-methionine = diphthine methyl ester-[translation elongation factor 2] + 4 S-adenosyl-L-homocysteine + 3 H(+) [RHEA:42652]
Other members. Genes: DPH2 (A0A6J3DCT1)

Pathway: peptidyl-diphthamide biosynthesis (protein modification) in Aythya fuligula.
